One subsystem of Gut microbiome atlas model msp_0363, a genome-scale metabolic model of Bacteroides cutis (metagenomic species pangenome msp_0363): 41 reactions.
The model file names no subsystems; reactions are grouped by the subsystem or pathway that their identifiers have in BiGG, VMH, KEGG or MetaCyc, so a group may be only a fragment of its pathway.

- 2 5-Aminolevulinate -> 2 H2O + H+ + Porphobilinogen in the cytosol. 5-Aminolevulinate hydro-lyase(adding 5-aminolevulinate and (EC 4.2.1.24), no gene assigned.
- H2O + 4 Porphobilinogen -> 4 NH3 + Hydroxymethylbilane in the cytosol. Porphobilinogen ammonia-lyase (polymerizing) (EC 2.5.1.61, 4.3.1.8), no gene assigned.
- Hydroxymethylbilane <-> H2O + UroporphyrinogenIII in the cytosol. Hydroxymethylbilane hydro-lyase(cyclizing) (EC 4.2.1.75), no gene assigned.
- 4 H+ + UroporphyrinogenIII <-> 4 CO2 + CoproporphyrinogenIII in the cytosol. Uroporphyrinogen-III carboxy-lyase (EC 4.1.1.37), no gene assigned.
- 2 S-Adenosyl-L-methionine + CoproporphyrinogenIII <-> 2 CO2 + 2 L-Methionine + ProtoporphyrinogenIX + 2 5'-Deoxyadenosine in the cytosol. coproporphyrinogen-III:S-adenosyl-L-methionine (EC 1.3.99.22), no gene assigned.
- 5-Aminolevulinate <-> L-Glutamate1-semialdehyde in the cytosol. (S)-4-Amino-5-oxopentanoate 4,5-aminomutase (EC 5.4.3.8), no gene assigned.
- NADPH + H+ + L-Glutamyl-tRNA-Glu <-> NADP + L-Glutamate1-semialdehyde + tRNA-Glu in the cytosol. L-glutamate-semialdehyde: NADP+ (EC 1.2.1.70), no gene assigned.
- ATP + L-Glutamate + H+ + tRNA-Glu -> PPi + AMP + L-Glutamyl-tRNA-Glu in the cytosol. L-Glutamate:tRNA(Glu) ligase (AMP-forming) (EC 6.1.1.17, 6.1.1.24), no gene assigned.
- 2 H+ + Siroheme -> Sirohydrochlorin + Fe2+ in the cytosol. S-Adenosyl-L-methionine:uroporphyrin-III C-methyltransferase (EC 4.99.1.4), no gene assigned.
- NADH + H+ + Sirohydrochlorin -> NAD + Precorrin 2 in the cytosol. S-Adenosyl-L-methionine:uroporphyrin-III C-methyltransferase (EC 1.3.1.76, 2.1.1.107), no gene assigned.
- S-Adenosyl-L-methionine + H+ + Precorrin 2 <-> S-Adenosyl-homocysteine + Precorrin 3A in the cytosol. S-Adenosyl-L-methionine:precorrin-4 C20-methyltransferase (EC 2.1.1.130), no gene assigned.
- 2 S-Adenosyl-L-methionine + Precorrin 6B <-> CO2 + 2 S-Adenosyl-homocysteine + 2 H+ + Precorrin 8 in the cytosol. S-Adenosyl-L-methionine:1-precorrin-6Y C5,15-methyltransferase (EC 2.1.1.132), no gene assigned.
- S-Adenosyl-L-methionine + Precorrin 3B <-> S-Adenosyl-homocysteine + 2 H+ + Precorrin 4 in the cytosol. S-Adenosyl-L-methionine:precorrin-3B C17-methyltransferase (EC 2.1.1.131), no gene assigned.
- S-Adenosyl-L-methionine + Precorrin 4 <-> S-Adenosyl-homocysteine + H+ + Precorrin 5 in the cytosol. S-adenosyl-L-methionine:precorrin-4 C11 methyltransferase (EC 2.1.1.133), no gene assigned.
- S-Adenosyl-L-methionine + Cobalt-precorrin 3 <-> S-Adenosyl-homocysteine + H+ + Cobalt-precorrin 4 in the cytosol. precorrin-3B C17-methyltransferase (EC 2.1.1.131), no gene assigned.
- S-Adenosyl-L-methionine + Cobalt-precorrin 4 <-> S-Adenosyl-homocysteine + Cobalt-precorrin 5 in the cytosol. cobalt-precorrin-4 methyltransferase (EC 2.1.1.133), no gene assigned.
- S-Adenosyl-homocysteine + H+ + Cobalt-precorrin 6 -> S-Adenosyl-L-methionine + Cobalt-precorrin 5B in the cytosol. rxn07587 (EC 2.1.1.195), no gene assigned.
- S-Adenosyl-L-methionine + Cobalt-precorrin 2 <-> S-Adenosyl-homocysteine + Cobalt-factor III in the cytosol. S-adenosyl-L-methionine:cobalt-factor-II C20-methyltransferase (EC 2.1.1.151), no gene assigned.
- H+ + Acetaldehyde + Cobalt-precorrin 5B -> H2O + Cobalt-precorrin 5 in the cytosol. rxn07586 (EC 3.7.1.12), no gene assigned.
- H+ + Precorrin 8 <-> Hydrogenobyrinate in the cytosol. Precorrin 8X 11,12-methylmutase (EC 5.4.1.2), no gene assigned.
- 2 H2O + 2 ATP + 2 L-Glutamine + Hydrogenobyrinate <-> 2 ADP + 2 Phosphate + 2 L-Glutamate + 2 H+ + Hydrogenobyrinate diamide in the cytosol. rxn06887 (EC 6.3.5.9), no gene assigned.
- 4 H2O + 4 ATP + 4 L-Glutamine + Adenosyl cobyrinate diamide <-> 4 ADP + 4 Phosphate + 4 L-Glutamate + 4 H+ + Adenosylcobyric acid in the cytosol. adenosylcobyric acid synthase (glutamine-hydrolysing) (EC 6.3.5.10), no gene assigned.
- 2 H2O + 2 ATP + 2 L-Glutamine + Cobyrinate <-> 2 ADP + 2 Phosphate + 2 L-Glutamate + 2 H+ + Cob(II)yrinate diamide in the cytosol. rxn06979 (EC 6.3.1.-), no gene assigned.
- ATP + (R)-1-Aminopropan-2-yl phosphate + Adenosylcobyric acid <-> ADP + Phosphate + 2 H+ + Adenosyl cobinamide phosphate in the cytosol. adenosylcobyric acid:(R)-1-aminopropan-2-yl phosphate ligase (EC 6.3.1.10), no gene assigned.
- ADP + H+ + Adenosyl cobinamide phosphate -> ATP + Adenosyl cobinamide in the cytosol. Adenosyl cobinamide kinase (EC 2.7.1.156), no gene assigned.
- Triphosphate + Adenosyl cobinamide -> ATP + Cobinamide in the cytosol. ATP:cobinamide Cobeta-adenosyltransferase (EC 2.5.1.17), no gene assigned.
- ADP + Phosphate + H+ + Adenosyl cobinamide -> ATP + 1-Aminopropan-2-ol + Adenosylcobyric acid in the cytosol. adenosylcobyric acid:(R)-1-aminopropan-2-ol ligase (ADP-forming) (EC 6.3.1.10), no gene assigned.
- GTP + H+ + Adenosyl cobinamide phosphate <-> PPi + Adenosylcobinamide-GDP in the cytosol. Adenosyl cobinamide phosphate guanyltransferase (EC 2.7.7.62), no gene assigned.
- alpha-Ribazole + Adenosylcobinamide-GDP <-> GMP + Calomide in the cytosol. Adenosylcobalamin 5'-phosphate synthase (EC 2.7.8.26), no gene assigned.
- ATP + Cbl <-> Calomide + Triphosphate in the cytosol. cob(I)alamin adenosyltransferase (EC 2.5.1.17), no gene assigned.
- Triphosphate + Adenosyl cobyrinate diamide -> ATP + Cob(I)yrinate diamide in the cytosol. ATP:cob(I)yrinic acid-a,c-diamide Cobeta-adenosyltransferase (EC 2.5.1.17), no gene assigned.
- GDP + H+ + Adenosyl cobinamide phosphate -> GTP + Adenosyl cobinamide in the cytosol. rxn04413 (EC 2.7.1.156), no gene assigned.
- O2 + 4 H+ + 4 Fe2+ -> 2 H2O + 4 fe3 in the cytosol. Fe(II):oxygen oxidoreductase (EC 1.16.3.1), no gene assigned.
- Protoporphyrin + Fe2+ -> Heme + 2 H+ in the cytosol. Protoporphyrin ferro-lyase (EC 4.99.1.1), no gene assigned.
- Nicotinate ribonucleotide + Dimethylbenzimidazole <-> H+ + Niacin + alpha-Ribazole 5'-phosphate in the cytosol. Nicotinate-nucleotide:dimethylbenzimidazole (EC 2.4.2.21), no gene assigned.
- H2O + alpha-Ribazole 5'-phosphate -> Phosphate + H+ + alpha-Ribazole in the cytosol. alpha-ribazole 5-phosphate phosphatase (EC 3.1.3.73), no gene assigned.
- 4 H+ + UroporphyrinogenI <-> 4 CO2 + CoproporphyrinogenI in the cytosol. Uroporphyrinogen I carboxy-lyase (EC 4.1.1.37), no gene assigned.
- NADP + Precorrin 6B <-> NADPH + H+ + Precorrin 6A in the cytosol. precorrin-6Y:NADP+ oxidoreductase (EC 1.3.1.54), no gene assigned.
- NADPH + H+ + Cobalt-precorrin 6 <-> NADP + Cobalt-precorrin 6B in the cytosol. precorrin-6A reductase (EC 1.3.1.54), no gene assigned.
- Cobalt-precorrin 8 <-> Cobyrinate in the cytosol. precorrin-8X methylmutase (EC 5.4.1.2), no gene assigned.
- H+ + L-Threonine phosphate -> CO2 + (R)-1-Aminopropan-2-yl phosphate in the cytosol. L-threonine-O-3-phosphate carboxy-lyase (EC 4.1.1.81), no gene assigned.

Subsystem: Porphyrin and chlorophyll metabolism